DNA damage response > homologous recombination repair (HR) > BRCC DNA-damage response complex > component BRCC36
Solanum lycopersicum, MapMan bin assignment (PLAZA 5.0)

Identifier: 14.3.2.2
Parent bin: DNA damage response > homologous recombination repair (HR) > BRCC DNA-damage response complex

Genes assigned to this bin (1):
- LOC101265551 (uncharacterized LOC101265551)
